Organism: Acinetobacter suaedae. Proteins placed by automatic annotation (unreviewed entries).

Sub-pathway: L-serine from 3-phospho-D-glycerate
Step 1 of 3: phosphoglycerate dehydrogenase (EC 1.1.1.95); 2-oxoglutarate reductase (EC 1.1.1.399). Genes: serA (F2A31_01565, A0A5P1UQP1)
  (2R)-3-phosphoglycerate + NAD(+) = 3-phosphooxypyruvate + NADH + H(+) [RHEA:12641]
  (R)-2-hydroxyglutarate + NAD(+) = 2-oxoglutarate + NADH + H(+) [RHEA:49612]
Step 2 of 3: phosphoserine transaminase (EC 2.6.1.52). Genes: serC (F2A31_04640, A0A5P1UR11)
  O-phospho-L-serine + 2-oxoglutarate = 3-phosphooxypyruvate + L-glutamate [RHEA:14329]
  4-(phosphooxy)-L-threonine + 2-oxoglutarate = (R)-3-hydroxy-2-oxo-4-phosphooxybutanoate + L-glutamate [RHEA:16573]
Step 3 of 3: phosphoserine phosphatase (EC 3.1.3.3). Genes: serB (F2A31_00370, A0A5P1UNL1)
  O-phospho-L-serine + H2O = L-serine + phosphate [RHEA:21208]
  O-phospho-D-serine + H2O = D-serine + phosphate [RHEA:24873]

Pathway: L-serine biosynthesis (amino-acid biosynthesis) in Acinetobacter suaedae.
